Pathway: Fatty acid degradation - Polynucleobacter yangtzensis
KEGG pathway pyt00071
Organism: Polynucleobacter yangtzensis (Prokaryotes > Bacteria > Betaproteobacteria > Polynucleobacter)
Projected from a reference pathway through KEGG orthologs, so not all of it need apply to this organism.
Class: Metabolism > Lipid metabolism

## beta-Oxidation (module M00087, complete in this genome)
(1) Palmitoyl-CoA => trans-Hexadec-2-enoyl-CoA. Palmitoyl-CoA + FAD <=> trans-Hexadec-2-enoyl-CoA + FADH2 (R01279, EC 1.3.8.7). Catalysed by acyl-CoA dehydrogenase: PKF023_06260.
(2) trans-Hexadec-2-enoyl-CoA <=> (S)-3-Hydroxyhexadecanoyl-CoA. (S)-3-Hydroxyhexadecanoyl-CoA <=> trans-Hexadec-2-enoyl-CoA + H2O (R04738, EC 4.2.1.17). Catalysed by enoyl-CoA hydratase: PKF023_01570.
(3) (S)-3-Hydroxyhexadecanoyl-CoA <=> 3-Oxopalmitoyl-CoA. (S)-3-Hydroxyhexadecanoyl-CoA + NAD+ <=> 3-Oxopalmitoyl-CoA + NADH + H+ (R04737, EC 1.1.1.35). Catalysed by 3-hydroxyacyl-CoA dehydrogenase: PKF023_09110.
(4) 3-Oxopalmitoyl-CoA <=> Tetradecanoyl-CoA + Acetyl-CoA. Tetradecanoyl-CoA + Acetyl-CoA <=> CoA + 3-Oxopalmitoyl-CoA (R03991, EC 2.3.1.16). Catalysed by acetyl-CoA acyltransferase: PKF023_09100.
(5) Tetradecanoyl-CoA => trans-Tetradec-2-enoyl-CoA. Tetradecanoyl-CoA + FAD <=> trans-Tetradec-2-enoyl-CoA + FADH2 (R03990, EC 1.3.8.7). Catalysed by acyl-CoA dehydrogenase: PKF023_06260.
(6) trans-Tetradec-2-enoyl-CoA <=> (S)-3-Hydroxytetradecanoyl-CoA. (S)-3-Hydroxytetradecanoyl-CoA <=> trans-Tetradec-2-enoyl-CoA + H2O (R04740, EC 4.2.1.17). Catalysed by enoyl-CoA hydratase: PKF023_01570.
(7) (S)-3-Hydroxytetradecanoyl-CoA <=> 3-Oxotetradecanoyl-CoA. (S)-3-Hydroxytetradecanoyl-CoA + NAD+ <=> 3-Oxotetradecanoyl-CoA + NADH (R04739, EC 1.1.1.35). Catalysed by 3-hydroxyacyl-CoA dehydrogenase: PKF023_09110.
(8) 3-Oxotetradecanoyl-CoA <=> Lauroyl-CoA + Acetyl-CoA. Lauroyl-CoA + Acetyl-CoA <=> CoA + 3-Oxotetradecanoyl-CoA (R03858, EC 2.3.1.16). Catalysed by acetyl-CoA acyltransferase: PKF023_09100.
(9) Lauroyl-CoA => 2-trans-Dodecenoyl-CoA. Lauroyl-CoA + FAD <=> 2-trans-Dodecenoyl-CoA + FADH2 (R03857, EC 1.3.8.7). Catalysed by acyl-CoA dehydrogenase: PKF023_06260.
(10) 2-trans-Dodecenoyl-CoA <=> (S)-3-Hydroxydodecanoyl-CoA. (S)-3-Hydroxydodecanoyl-CoA <=> 2-trans-Dodecenoyl-CoA + H2O (R04170, EC 4.2.1.17). Catalysed by enoyl-CoA hydratase: PKF023_01570.
(11) (S)-3-Hydroxydodecanoyl-CoA <=> 3-Oxododecanoyl-CoA. (S)-3-Hydroxydodecanoyl-CoA + NAD+ <=> 3-Oxododecanoyl-CoA + NADH + H+ (R04741, EC 1.1.1.35). Catalysed by 3-hydroxyacyl-CoA dehydrogenase: PKF023_09110.
(12) 3-Oxododecanoyl-CoA <=> Decanoyl-CoA + Acetyl-CoA. Decanoyl-CoA + Acetyl-CoA <=> CoA + 3-Oxododecanoyl-CoA (R04742, EC 2.3.1.16). Catalysed by acetyl-CoA acyltransferase: PKF023_09100.
(13) Decanoyl-CoA => trans-Dec-2-enoyl-CoA. Decanoyl-CoA + FAD <=> trans-Dec-2-enoyl-CoA + FADH2 (R04754, EC 1.3.8.7). Catalysed by acyl-CoA dehydrogenase: PKF023_06260.
(14) trans-Dec-2-enoyl-CoA <=> (S)-Hydroxydecanoyl-CoA. (S)-Hydroxydecanoyl-CoA <=> trans-Dec-2-enoyl-CoA + H2O (R04744, EC 4.2.1.17). Catalysed by enoyl-CoA hydratase: PKF023_01570.
(15) (S)-Hydroxydecanoyl-CoA <=> 3-Oxodecanoyl-CoA. (S)-Hydroxydecanoyl-CoA + NAD+ <=> 3-Oxodecanoyl-CoA + NADH + H+ (R04743, EC 1.1.1.35). Catalysed by 3-hydroxyacyl-CoA dehydrogenase: PKF023_09110.
(16) 3-Oxodecanoyl-CoA <=> Octanoyl-CoA + Acetyl-CoA. Octanoyl-CoA + Acetyl-CoA <=> CoA + 3-Oxodecanoyl-CoA (R03778, EC 2.3.1.16). Catalysed by acetyl-CoA acyltransferase: PKF023_09100.
(17) Octanoyl-CoA => trans-Oct-2-enoyl-CoA. Octanoyl-CoA + FAD <=> trans-Oct-2-enoyl-CoA + FADH2 (R03777, EC 1.3.8.7). Catalysed by acyl-CoA dehydrogenase: PKF023_06260.
(18) trans-Oct-2-enoyl-CoA <=> (S)-3-Hydroxyoctanoyl-CoA. (S)-3-Hydroxyoctanoyl-CoA <=> trans-Oct-2-enoyl-CoA + H2O (R04746, EC 4.2.1.17). Catalysed by enoyl-CoA hydratase: PKF023_01570.
(19) (S)-3-Hydroxyoctanoyl-CoA <=> 3-Oxooctanoyl-CoA. (S)-3-Hydroxyoctanoyl-CoA + NAD+ <=> 3-Oxooctanoyl-CoA + NADH + H+ (R04745, EC 1.1.1.35). Catalysed by 3-hydroxyacyl-CoA dehydrogenase: PKF023_09110.
(20) 3-Oxooctanoyl-CoA <=> Hexanoyl-CoA + Acetyl-CoA. Hexanoyl-CoA + Acetyl-CoA <=> CoA + 3-Oxooctanoyl-CoA (R04747, EC 2.3.1.16). Catalysed by acetyl-CoA acyltransferase: PKF023_09100.
(21) Hexanoyl-CoA => trans-Hex-2-enoyl-CoA. Hexanoyl-CoA + FAD <=> trans-Hex-2-enoyl-CoA + FADH2 (R04751, EC 1.3.8.7). Catalysed by acyl-CoA dehydrogenase: PKF023_06260.
(22) trans-Hex-2-enoyl-CoA <=> (S)-Hydroxyhexanoyl-CoA. (S)-Hydroxyhexanoyl-CoA <=> trans-Hex-2-enoyl-CoA + H2O (R04749, EC 4.2.1.17). Catalysed by enoyl-CoA hydratase: PKF023_01570.
(23) (S)-Hydroxyhexanoyl-CoA <=> 3-Oxohexanoyl-CoA. (S)-Hydroxyhexanoyl-CoA + NAD+ <=> 3-Oxohexanoyl-CoA + NADH + H+ (R04748, EC 1.1.1.35). Catalysed by 3-hydroxyacyl-CoA dehydrogenase: PKF023_09110.
(24) 3-Oxohexanoyl-CoA <=> Butanoyl-CoA + Acetyl-CoA. Acetyl-CoA + Butanoyl-CoA <=> CoA + 3-Oxohexanoyl-CoA (R01177, EC 2.3.1.16, 2.3.1.9). Catalysed by acetyl-CoA C-acetyltransferase: PKF023_09610; acetyl-CoA acyltransferase: PKF023_09100.
(25) Butanoyl-CoA => Crotonoyl-CoA. Butanoyl-CoA + FAD <=> FADH2 + Crotonoyl-CoA (R01175, EC 1.3.8.7). Catalysed by acyl-CoA dehydrogenase: PKF023_06260.
(26) Crotonoyl-CoA <=> (S)-3-Hydroxybutanoyl-CoA. (S)-3-Hydroxybutanoyl-CoA <=> Crotonoyl-CoA + H2O (R03026, EC 4.2.1.17). Catalysed by enoyl-CoA hydratase: PKF023_01570.
(27) (S)-3-Hydroxybutanoyl-CoA <=> Acetoacetyl-CoA. (S)-3-Hydroxybutanoyl-CoA + NAD+ <=> Acetoacetyl-CoA + NADH + H+ (R01975, EC 1.1.1.35). Catalysed by 3-hydroxyacyl-CoA dehydrogenase: PKF023_09110.
(28) Acetoacetyl-CoA <=> Acetyl-CoA. 2 Acetyl-CoA <=> CoA + Acetoacetyl-CoA (R00238, EC 2.3.1.16, 2.3.1.9). Catalysed by acetyl-CoA C-acetyltransferase: PKF023_09610; acetyl-CoA acyltransferase: PKF023_09100.

## Further reactions
  Hexadecanoic acid <=> Palmitoyl-CoA. ATP + Hexadecanoic acid + CoA <=> AMP + Palmitoyl-CoA + Diphosphate (R01280, EC 6.2.1.3). Catalysed by long-chain-fatty-acid---CoA ligase: fadD (PKF023_09150).
  Glutaryl-CoA => Crotonoyl-CoA. Glutaryl-CoA + FAD <=> FADH2 + Crotonoyl-CoA + CO2 (R02487, EC 1.3.8.6). Catalysed by glutaryl-CoA dehydrogenase: PKF023_08480.
  Fatty acid => omega-Hydroxy fatty acid. Fatty acid + Oxygen + 2 Reduced rubredoxin + 2 H+ <=> omega-Hydroxy fatty acid + 2 Oxidized rubredoxin + H2O (R01347, EC 1.14.15.3). Catalysed by alkane 1-monooxygenase: PKF023_09070.
  Oxidized rubredoxin => Reduced rubredoxin. 2 Reduced rubredoxin + NAD+ + H+ <=> 2 Oxidized rubredoxin + NADH (R02000, EC 1.18.1.1). Catalysed by rubredoxin---NAD+ reductase: PKF023_06440.
  Reduced rubredoxin + Alkane => Primary alcohol + Oxidized rubredoxin. Alkane + 2 Reduced rubredoxin + Oxygen + 2 H+ <=> 2 Oxidized rubredoxin + Primary alcohol + H2O (R02281, EC 1.14.15.3). Catalysed by alkane 1-monooxygenase: PKF023_09070.

## Modules complete in this genome
  beta-Oxidation, acyl-CoA synthesis (M00086)
  beta-Oxidation (M00087)
